Organism: Deferribacter desulfuricans SSM1, genome GCF_000010985.1 (Deferribacterota); 9 of 10 orthologous groups of one pathway present.

- PyrB, Asparta (COG0540; Hte carbamoyltransferase, catalytic subunit): DEFDS_RS04230 (WP_013007565.1, 309 aa)
- AllB, Dihydroorotase (COG0044; EC 3.5.2.3): DEFDS_RS04225 (WP_013007564.1, 424 aa)
- PyrD, Dihydroorotate dehydrogenase (COG0167; EC 1.3.5.2): DEFDS_RS02055 (WP_013007153.1, 325 aa), DEFDS_RS06140 (WP_013007934.1, 306 aa)
- PyrE, Orotate phosphoribosyltransferase (COG0461; EC 2.4.2.10): DEFDS_RS02805 (WP_013007296.1, 192 aa)
- PyrF, Orotidine-5'-phosphate decarboxylase (COG0284; EC 4.1.1.23): DEFDS_RS02810 (WP_041223580.1, 231 aa)
- Adk, Adenylate kinase (COG0563; EC 2.7.4.3): DEFDS_RS08810 (WP_013008453.1, 215 aa)
- PyrH, Uridylate kinase (COG0528; EC 2.7.4.22): DEFDS_RS00605 (WP_041223521.1, 242 aa)
- Ndk, Nucleoside diphosphate kinase (COG0105; EC 2.7.4.6): DEFDS_RS00455 (WP_013006849.1, 139 aa)
- PyrG, CTP synthase (UTP-ammonia lyase) (COG0504; EC 6.3.4.2): DEFDS_RS05205 (WP_013007754.1, 540 aa)
Not found in this genome: PyrC (COG0418)

Pathway or system: Pyrimidine biosynthesis.
